L-histidine biosynthesis in Streptomyces actuosus

Class: Amino-acid biosynthesis. Proteins placed by automatic annotation (unreviewed entries).

Sub-pathway: L-histidine from 5-phospho-alpha-D-ribose 1-diphosphate
Step 1 of 9: ATP phosphoribosyltransferase (EC 2.4.2.17). Genes: hisG (DMT42_06130, A0A2U9NY16)
  1-(5-phospho-beta-D-ribosyl)-ATP + diphosphate = 5-phospho-alpha-D-ribose 1-diphosphate + ATP [RHEA:18473]
Step 2 of 9: phosphoribosyl-ATP diphosphatase (EC 3.6.1.31). Genes: hisE (DMT42_06135, A0A2U9NYI2)
  1-(5-phospho-beta-D-ribosyl)-ATP + H2O = 1-(5-phospho-beta-D-ribosyl)-5'-AMP + diphosphate + H(+) [RHEA:22828]
Step 3 of 9: phosphoribosyl-AMP cyclohydrolase (EC 3.5.4.19); phosphoribosyl-ATP diphosphatase (EC 3.6.1.31). Genes: hisI (DMT42_10210, A0A2U9PEF0)
  1-(5-phospho-beta-D-ribosyl)-5'-AMP + H2O = 1-(5-phospho-beta-D-ribosyl)-5-[(5-phospho-beta-D-ribosylamino)methylideneamino]imidazole-4-carboxamide [RHEA:20049]
  1-(5-phospho-beta-D-ribosyl)-ATP + H2O = 1-(5-phospho-beta-D-ribosyl)-5'-AMP + diphosphate + H(+) [RHEA:22828]
Step 4 of 9: 1-(5-phosphoribosyl)-5-[(5-phosphoribosylamino)methylideneamino]imidazole-4-carboxamide isomerase (EC 5.3.1.16); phosphoribosylanthranilate isomerase (EC 5.3.1.24). Genes: priA (DMT42_10230, A0A2U9P0E1)
  1-(5-phospho-beta-D-ribosyl)-5-[(5-phospho-beta-D-ribosylamino)methylideneamino]imidazole-4-carboxamide = 5-[(5-phospho-1-deoxy-D-ribulos-1-ylimino)methylamino]-1-(5-phospho-beta-D-ribosyl)imidazole-4-carboxamide [RHEA:15469]
  N-(5-phospho-beta-D-ribosyl)anthranilate = 1-(2-carboxyphenylamino)-1-deoxy-D-ribulose 5-phosphate [RHEA:21540]
Step 5 of 9: imidazole glycerol-phosphate synthase (EC 4.3.2.10). Genes: hisF (DMT42_10220, A0A2U9NZ85)
  5-[(5-phospho-1-deoxy-D-ribulos-1-ylimino)methylamino]-1-(5-phospho-beta-D-ribosyl)imidazole-4-carboxamide + L-glutamine = D-erythro-1-(imidazol-4-yl)glycerol 3-phosphate + 5-amino-1-(5-phospho-beta-D-ribosyl)imidazole-4-carboxamide + L-glutamate + H(+) [RHEA:24793]
Step 5 of 9: imidazole glycerol-phosphate synthase (EC 4.3.2.10); glutaminase (EC 3.5.1.2). Genes: hisH (DMT42_10235, A0A2U9NZ88)
  5-[(5-phospho-1-deoxy-D-ribulos-1-ylimino)methylamino]-1-(5-phospho-beta-D-ribosyl)imidazole-4-carboxamide + L-glutamine = D-erythro-1-(imidazol-4-yl)glycerol 3-phosphate + 5-amino-1-(5-phospho-beta-D-ribosyl)imidazole-4-carboxamide + L-glutamate + H(+) [RHEA:24793]
  L-glutamine + H2O = L-glutamate + NH4(+) [RHEA:15889]
Step 6 of 9: imidazoleglycerol-phosphate dehydratase (EC 4.2.1.19). Genes: hisB (DMT42_10240, A0A2U9NZ84)
  D-erythro-1-(imidazol-4-yl)glycerol 3-phosphate = 3-(imidazol-4-yl)-2-oxopropyl phosphate + H2O [RHEA:11040]
Step 7 of 9: histidinol-phosphate transaminase (EC 2.6.1.9). Genes: hisC (DMT42_10245, A0A2U9P0C5)
  L-histidinol phosphate + 2-oxoglutarate = 3-(imidazol-4-yl)-2-oxopropyl phosphate + L-glutamate [RHEA:23744]
Step 8 of 9: histidinol-phosphatase (EC 3.1.3.15). Genes: hisN (DMT42_25945, A0A2U9P7A1)
  L-histidinol phosphate + H2O = L-histidinol + phosphate [RHEA:14465]
Step 9 of 9: histidinol dehydrogenase (EC 1.1.1.23). Genes: hisD (DMT42_10250, A0A2U9NZH3)
  L-histidinol + 2 NAD(+) + H2O = L-histidine + 2 NADH + 3 H(+) [RHEA:20641]
